Target: A0A0G2JUD1
Organism: Rattus norvegicus (translated from human by orthology)
Evidence: text mining, prediction, high-throughput screens or automatic expansion of pathway diagrams; not curated as such by hand
Identifier: A0A0G2JUD1

Text-mined or predicted regulation:
Transcription factors without a cited paper, each regulates transcription of A0A0G2JUD1: A0A0G2K331, A6KIC0, Atf4, Hbp1, Hhex, Irf2, Irf9, Mbd3, Nfyb, Satb1, Sox13, Tgif2, Zhx2 [ReMap, DoRothEA confidence D]; A0A8I5ZMQ8, E2f4, Egr1, Fos, Foxa1, Gata3, Hnf4a, Tfap2c [PAZAR, DoRothEA confidence D]; Cebpb [ENCODE-proximal]